Phytohormone action > strigolactone
Brassica rapa, MapMan bin assignment (PLAZA 5.0)

Identifier: 11.9
Parent bin: Phytohormone action
Child terms with annotated genes: Phytohormone action > strigolactone > biosynthesis (6); Phytohormone action > strigolactone > perception and signal transduction (23)

Phytohormone action > strigolactone > biosynthesis (6):
BraA01t00521Z, BraA01t03469Z, BraA03t11923Z, BraA04t18821Z, BraA05t21611Z, BraA09t42174Z

Phytohormone action > strigolactone > perception and signal transduction (23):
- BraA10t42837Z
- BraA02t05900Z
- BraA03t13992Z
- BraA02t05940Z
- BraA09t39016Z
- BraA07t28582Z
- BraA04t18686Z
- BraA03t15031Z
- BraA03t11483Z
- BraA04t18250Z
- BraA09t40023Z
- BraA08t33060Z
- BraA04t16390Z
- BraA08t33911Z
- BraA01t03217Z
- BraA10t43593Z
- BraA01t04541Z
- BraA09t41997Z
- BraA01t00725Z
- BraA05t20465Z
- BraA10t43538Z
- BraA05t19596Z
- BraA01t00766Z
